EMBL GEMs Escherichia vulneris NBRC 102420: Glycerolipid metabolism
Organism: Escherichia vulneris NBRC 102420
3 reactions and 5 genes.
The model file names no subsystems; reactions are grouped by the subsystem or pathway that their identifiers have in BiGG, VMH, KEGG or MetaCyc, so a group may be only a fragment of its pathway.

- D-Glyceraldehyde + H+ + NADPH → Glycerol + NADP+ in the cytosol. Alcohol dehydrogenase  glycerol  NADP (EC 1.1.1.72), encoded by WP_042392317.1.
- ATP + Dihydroxyacetone → ADP + Dihydroxyacetone phosphate + H+ in the cytosol. Dihydroxyacetone kinase (EC 2.7.1.29), encoded by WP_042388355.1 or WP_042392636.1.
- D-Glyceraldehyde + H2O + NAD+ → (R)-Glycerate + 2 H+ + NADH in the cytosol. D-Glyceraldehyde dehydrogenase (EC 1.2.1.3), encoded by WP_042393954.1 or WP_042395545.1.